# Cagra.0799s0114 targets

Organism: Capsella grandiflora
Source: PlantRegMap
Method: promoter motif matches that lie in conserved elements or pass the FunTFBS conservation filter

Targets with a functional binding site (FunTFBS) (36):
Cagra.11928s0001, Cagra.1189s0011, Cagra.1595s0023, Cagra.2897s0023, Cagra.0402s0035, Cagra.2897s0024, Cagra.0068s0013, Cagra.0537s0017, Cagra.0086s0063, Cagra.3527s0012, Cagra.7309s0001, Cagra.9217s0030, Cagra.1696s0020, Cagra.1125s0019, Cagra.0925s0074, Cagra.1690s0004, Cagra.1671s0063, Cagra.0894s0014, Cagra.1372s0003, Cagra.0690s0029, Cagra.1822s0012, Cagra.1632s0025, Cagra.0993s0101, Cagra.4553s0015, Cagra.4290s0023,
Cagra.0448s0054, Cagra.2310s0019, Cagra.4003s0039, Cagra.5414s0005, Cagra.0110s0005, Cagra.12778s0001, Cagra.6296s0002, Cagra.6054s0004, Cagra.0844s0013, Cagra.4205s0012, Cagra.0925s0052

Targets with a motif in a conserved element (157):
Cagra.0454s0015, Cagra.7354s0008, Cagra.4137s0007, Cagra.0812s0004, Cagra.2420s0014, Cagra.2104s0019, Cagra.0094s0026, Cagra.0993s0001, Cagra.0917s0077, Cagra.1968s0005, Cagra.1365s0106, Cagra.1655s0062, Cagra.0255s0007, Cagra.2925s0029, Cagra.0202s0045, Cagra.3782s0037, Cagra.1264s0004, Cagra.6942s0038, Cagra.1036s0068, Cagra.1961s0036, Cagra.0133s0029, Cagra.0926s0095, Cagra.3474s0001, Cagra.4247s0002, Cagra.0316s0046,
Cagra.3364s0003, Cagra.1398s0008, Cagra.0402s0044, Cagra.0447s0003, Cagra.0605s0062, Cagra.0712s0029, Cagra.3135s0002, Cagra.0026s0038, Cagra.0926s0030, Cagra.2692s0040, Cagra.1968s0009, Cagra.0096s0061, Cagra.0004s0005, Cagra.0316s0007, Cagra.2374s0013, Cagra.8632s0007, Cagra.3957s0007, Cagra.0736s0027, Cagra.9568s0001, Cagra.4348s0003, Cagra.0686s0073, Cagra.4003s0036, Cagra.0917s0070, Cagra.0352s0011, Cagra.10427s0018,
Cagra.4909s0052, Cagra.9801s0015, Cagra.1917s0015, Cagra.16435s0021, Cagra.1443s0010, Cagra.0277s0027, Cagra.0495s0077, Cagra.2310s0018, Cagra.2098s0053, Cagra.12113s0009, Cagra.18132s0001, Cagra.2584s0001, Cagra.0076s0003, Cagra.3598s0005, Cagra.0566s0006, Cagra.1504s0033, Cagra.4909s0047, Cagra.10726s0017, Cagra.1681s0063, Cagra.6296s0011, Cagra.2774s0005, Cagra.5641s0016, Cagra.0154s0034, Cagra.1189s0052, Cagra.2848s0041,
Cagra.1261s0013, Cagra.7352s0016, Cagra.1561s0026, Cagra.0839s0009, Cagra.0926s0057, Cagra.3356s0092, Cagra.0792s0004, Cagra.0605s0019, Cagra.1110s0011, Cagra.1036s0057, Cagra.3467s0017, Cagra.0562s0044, Cagra.7079s0004, Cagra.0684s0016, Cagra.0712s0028, Cagra.5650s0004, Cagra.0686s0006, Cagra.1225s0116, Cagra.2098s0023, Cagra.0114s0013, Cagra.6254s0046, Cagra.1111s0021, Cagra.1013s0040, Cagra.1085s0049, Cagra.0608s0006,
Cagra.1195s0015, Cagra.11546s0011, Cagra.2238s0074, Cagra.0605s0112, Cagra.0686s0058, Cagra.1995s0004, Cagra.1060s0002, Cagra.1850s0008, Cagra.2026s0002, Cagra.2310s0014, Cagra.6254s0044, Cagra.7053s0002, Cagra.2236s0008, Cagra.20943s0006, Cagra.0701s0007, Cagra.0622s0005, Cagra.1504s0047, Cagra.2407s0007, Cagra.4031s0045, Cagra.4003s0014, Cagra.4396s0063, Cagra.1663s0007, Cagra.0434s0059, Cagra.2991s0004, Cagra.9281s0001,
Cagra.2098s0054, Cagra.3501s0064, Cagra.0605s0061, Cagra.4082s0024, Cagra.1226s0062, Cagra.0792s0005, Cagra.2961s0038, Cagra.10840s0013, Cagra.4082s0025, Cagra.1249s0007, Cagra.1968s0111, Cagra.1336s0024, Cagra.1968s0153, Cagra.2350s0065, Cagra.1062s0011, Cagra.0897s0083, Cagra.0154s0005, Cagra.2181s0006, Cagra.2374s0043, Cagra.0004s0001, Cagra.0686s0014, Cagra.0931s0001, Cagra.1062s0003, Cagra.1022s0003, Cagra.0891s0030,
Cagra.0301s0056, Cagra.0007s0086, Cagra.1157s0008, Cagra.1398s0007, Cagra.1301s0009, Cagra.0824s0042, Cagra.1961s0100
